A KEGG organism pathway
Organism: Caenorhabditis elegans (nematode) (Eukaryotes > Animals > other Ecdysozoa > Nematodes)
The steps and any description are KEGG's general ones. This genome's genes are matched to them by orthology.

Reaction sequence 1 (genes listed for only part of it):
1) [Protein]-L-serine + UDP-N-acetyl-D-galactosamine => Tn antigen. UDP-N-acetyl-D-galactosamine + [Protein]-L-serine <=> UDP + Tn antigen (R05907, EC 2.4.1.41). Catalysed by polypeptide N-acetylgalactosaminyltransferase: gly-6 (CELE_H38K22.5), gly-4 (CELE_Y116F11B.12), gly-5 (CELE_Y39E4B.12), gly-10 (CELE_Y45F10D.3), gly-7 (CELE_Y46H3A.6), gly-9 (CELE_Y47D3A.23), gly-11 (CELE_Y75B8A.9), gly-3 (CELE_ZK688.8).
2) Tn antigen => Thomsen-Friedenreich antigen. UDP-D-galactose + Tn antigen <=> UDP + Thomsen-Friedenreich antigen (R05908, EC 2.4.1.122). Catalysed by glycoprotein-N-acetylgalactosamine 3-beta-galactosyltransferase: C38H2.2 (CELE_C38H2.2).
3) Thomsen-Friedenreich antigen => (Gal)1 (GalNAc)1 (GlcNAc)1 (Ser/Thr)1. UDP-N-acetyl-D-glucosamine + Thomsen-Friedenreich antigen <=> UDP + G00025 (R05912, EC 2.4.1.102). Catalysed by beta-1,3-galactosyl-O-glycosyl-glycoprotein beta-1,6-N-acetylglucosaminyltransferase: gly-15 (CELE_C54C8.11), gly-16 (CELE_T15D6.2).
4) From the product of step 1: Tn antigen => (GalNAc)1 (GlcNAc)1 (Ser/Thr)1. Reaction R05909. No gene is listed for this step.
5) (GalNAc)1 (GlcNAc)1 (Ser/Thr)1 => (GalNAc)1 (GlcNAc)2 (Ser/Thr)1. Reaction R05915. No gene is listed for this step.
6) From the product of step 1: Tn antigen => (GalNAc)1 (GlcNAc)1 (Ser/Thr)1. UDP-N-acetyl-D-glucosamine + Tn antigen <=> UDP + G00031 (R05910, EC 2.4.1.102). Catalysed by beta-1,3-galactosyl-O-glycosyl-glycoprotein beta-1,6-N-acetylglucosaminyltransferase: gly-15, gly-16.

This pathway is Mucin type O-glycan biosynthesis - Caenorhabditis elegans (nematode).
KEGG pathway cel00512
Class: Metabolism > Glycan biosynthesis and metabolism

O-glycans are a class of glycans that modify serine or threonine residues of proteins. Biosynthesis of O-glycans starts from the transfer of N-acetylgalactosamine (GalNAc) to serine or threonine. The first GalNAc may be extended with sugars including galactose, N-acetylglucosamine, fucose, or sialic acid, but not mannose, glucose, or xylose. Depending on the sugars added, there are four common O-glycan core structures, cores 1 through 4, and an additional four, cores 5 though 8. Mucins are highly O-glycosylated glycoproteins ubiquitous in mucous secretions on cell surfaces and in body fluids. Mucin O-glycans can be branched, and many sugars or groups of sugars are antigenic. Important modifications of mucin O-glycans include O-acetylation of sialic acid and O-sulfation of galactose and N-acetylglucosamine.
